Organism: Thalassotalea mangrovi. Proteins placed by automatic annotation (unreviewed entries).

Member: chorismate lyase (EC 4.1.3.40). Genes: ubiC (E8M12_08440, A0A4U1B544)
  chorismate = 4-hydroxybenzoate + pyruvate [RHEA:16505]
Member: 4-hydroxybenzoate polyprenyltransferase (EC 2.5.1.39). Genes: ubiA (E8M12_07885, A0A4V5NUA0)
  all-trans-octaprenyl diphosphate + 4-hydroxybenzoate = 4-hydroxy-3-(all-trans-octaprenyl)benzoate + diphosphate [RHEA:27782]
Member: 2-methoxy-6-polyprenyl-1,4-benzoquinol methylase (EC 2.1.1.201); demethylmenaquinone methyltransferase (EC 2.1.1.163). Genes: ubiE (E8M12_04360, A0A4U1B7S5)
  a 2-methoxy-6-(all-trans-polyprenyl)benzene-1,4-diol + S-adenosyl-L-methionine = a 5-methoxy-2-methyl-3-(all-trans-polyprenyl)benzene-1,4-diol + S-adenosyl-L-homocysteine + H(+) [RHEA:28286]
  a 2-demethylmenaquinol + S-adenosyl-L-methionine = a menaquinol + S-adenosyl-L-homocysteine + H(+) [RHEA:42640]
Member: 4-hydroxy-3-polyprenylbenzoate decarboxylase (EC 4.1.1.98). Genes: ubiD (E8M12_08180, A0A4U1B5E9)
  a 4-hydroxy-3-(all-trans-polyprenyl)benzoate + H(+) = a 2-(all-trans-polyprenyl)phenol + CO2 [RHEA:41680]
Member: 3-demethylubiquinol 3-O-methyltransferase (EC 2.1.1.64); 2-polyprenyl-6-hydroxyphenol methylase (EC 2.1.1.222). Genes: ubiG (E8M12_06630, A0A4U1B6V1)
  a 3-demethylubiquinol + S-adenosyl-L-methionine = a ubiquinol + S-adenosyl-L-homocysteine + H(+) [RHEA:44380]
  a 3-(all-trans-polyprenyl)benzene-1,2-diol + S-adenosyl-L-methionine = a 2-methoxy-6-(all-trans-polyprenyl)phenol + S-adenosyl-L-homocysteine + H(+) [RHEA:31411]
Other members. Genes: ubiK (E8M12_09415, A0A4U1B6E0), E8M12_05150 (A0A4U1B6E8), ubiJ (E8M12_04355, A0A4U1B717), ubiB (E8M12_04350, A0A4U1B772), ubiH (E8M12_00770, A0A4U1BA71), E8M12_00775 (A0A4U1BAC4)

Pathway: ubiquinone biosynthesis (cofactor biosynthesis) in Thalassotalea mangrovi.
